EMBL GEMs Paenibacillus pasadenensis DSM 19293: Glycerophospholipid metabolism
Organism: Paenibacillus pasadenensis DSM 19293
100 reactions and 14 genes.
The model file names no subsystems; reactions are grouped by the subsystem or pathway that their identifiers have in BiGG, VMH, KEGG or MetaCyc, so a group may be only a fragment of its pathway.

- 2-Acyl-sn-glycero-3-phosphoethanolamine (n-C14:1) + ATP + Tetradecenoate (n-C14:1) → AMP + Phosphatidylethanolamine (ditetradec-7-enoyl, n-C14:1) + Diphosphate in the cytosol. 2-acyl-glycerophospho-ethanolamine acyltransferase (n-C14:1), encoded by WP_084137515.1.
- 2-Acyl-sn-glycero-3-phosphoethanolamine (n-C16:1) + ATP + Hexadecenoate (n-C16:1) → AMP + Phosphatidylethanolamine (dihexadec-9enoyl, n-C16:1) + Diphosphate in the cytosol. 2-acyl-glycerophospho-ethanolamine acyltransferase (n-C16:1), encoded by WP_084137515.1.
- 2-Acyl-sn-glycero-3-phosphoglycerol (n-C16:1) + ATP + Hexadecenoate (n-C16:1) → AMP + Phosphatidylglycerol (dihexadec-9-enoyl, n-C16:1) + Diphosphate in the cytosol. 2-acyl-glycerophospho-glycerol acyltransferase (n-C16:1), encoded by WP_084137515.1.
- Dodecanoyl-ACP (n-C12:0ACP) + H+ + Phosphate → Acyl carrier protein + Dodecanoly-phosphate (n-C12:0) in the cytosol. Acyl-(acyl carrier protein):phosphate acyltransferase (C12:0), encoded by WP_028597466.1.
- Dodecanoly-phosphate (n-C12:0) + Glycerol 3-phosphate → 1-dodecanoyl-sn-glycerol 3-phosphate + H+ + Phosphate in the cytosol. Acyl-phosphate:glycerol-3-phosphate acyltransferase (C12:0), encoded by WP_028599789.1.
- 1-dodecanoyl-sn-glycerol 3-phosphate + Dodecanoyl-ACP (n-C12:0ACP) → Acyl carrier protein + 1,2-didodecanoyl-sn-glycerol 3-phosphate in the cytosol. 1-tetradecanoyl-sn-glycerol 3-phosphate O-acyltransferase (n-C12:0) (EC 2.3.1.51), encoded by WP_084137308.1.
- CTP + H+ + 1,2-didodecanoyl-sn-glycerol 3-phosphate → CDP-1,2-didodecanoylglycerol + Diphosphate in the cytosol. CDP-diacylglycerol synthetase (n-C12:0) (EC 2.7.7.41), encoded by WP_084136535.1.
- CDP-1,2-didodecanoylglycerol + Glycerol 3-phosphate → CMP + H+ + Phosphatidylglycerophosphate (didodecanoyl, n-C12:0) in the cytosol. Phosphatidylglycerol synthase (n-C12:0) (EC 2.7.8.5), encoded by WP_028597369.1.
- H+ + Myristoyl-ACP (n-C14:0ACP) + Phosphate → Acyl carrier protein + Tetradecanoyl-phosphate (n-C14:0) in the cytosol. Acyl-(acyl carrier protein):phosphate acyltransferase (C14:0), encoded by WP_028597466.1.
- Glycerol 3-phosphate + Tetradecanoyl-phosphate (n-C14:0) → 1-tetradecanoyl-sn-glycerol 3-phosphate + H+ + Phosphate in the cytosol. Acyl-phosphate:glycerol-3-phosphate acyltransferase (C14:0), encoded by WP_028599789.1.
- 1-tetradecanoyl-sn-glycerol 3-phosphate + Myristoyl-ACP (n-C14:0ACP) → Acyl carrier protein + 1,2-ditetradecanoyl-sn-glycerol 3-phosphate in the cytosol. 1-tetradecanoyl-sn-glycerol 3-phosphate O-acyltransferase (n-C14:0) (EC 2.3.1.51), encoded by WP_084137308.1.
- CTP + H+ + 1,2-ditetradecanoyl-sn-glycerol 3-phosphate → CDP-1,2-ditetradecanoylglycerol + Diphosphate in the cytosol. CDP-diacylglycerol synthetase (n-C14:0) (EC 2.7.7.41), encoded by WP_084136535.1.
- CDP-1,2-ditetradecanoylglycerol + Glycerol 3-phosphate → CMP + H+ + Phosphatidylglycerophosphate (ditetradecanoyl, n-C14:0) in the cytosol. Phosphatidylglycerol synthase (n-C14:0), encoded by WP_028597369.1.
- H+ + Phosphate + Cis-tetradec-7-enoyl-[acyl-carrier protein] (n-C14:1) → Acyl carrier protein + Tetradecanoyl-phosphate (n-C14:1) in the cytosol. Acyl-(acyl carrier protein):phosphate acyltransferase (C14:1), encoded by WP_028597466.1.
- Glycerol 3-phosphate + Tetradecanoyl-phosphate (n-C14:1) → 1-tetradec-7-enoyl-sn-glycerol 3-phosphate + H+ + Phosphate in the cytosol. Acyl-phosphate:glycerol-3-phosphate acyltransferase (C14:1), encoded by WP_028599789.1.
- 1-tetradec-7-enoyl-sn-glycerol 3-phosphate + Cis-tetradec-7-enoyl-[acyl-carrier protein] (n-C14:1) → Acyl carrier protein + 1,2-ditetradec-7-enoyl-sn-glycerol 3-phosphate in the cytosol. 1-tetradec-7-enoyl-sn-glycerol 3-phosphate O-acyltransferase (n-C14:1) (EC 2.3.1.51), encoded by WP_084137308.1.
- H+ + Palmitoyl-ACP (n-C16:0ACP) + Phosphate → Acyl carrier protein + Hexadecanoyl-phosphate (n-C16:0) in the cytosol. Acyl-(acyl carrier protein):phosphate acyltransferase (C16:0), encoded by WP_028597466.1.
- Glycerol 3-phosphate + Hexadecanoyl-phosphate (n-C16:0) → 1-hexadecanoyl-sn-glycerol 3-phosphate + H+ + Phosphate in the cytosol. Acyl-phosphate:glycerol-3-phosphate acyltransferase (C16:0), encoded by WP_028599789.1.
- 1-hexadecanoyl-sn-glycerol 3-phosphate + Palmitoyl-ACP (n-C16:0ACP) → Acyl carrier protein + 1,2-dihexadecanoyl-sn-glycerol 3-phosphate in the cytosol. 1-hexadecanoyl-sn-glycerol 3-phosphate O-acyltransferase (n-C16:0) (EC 2.3.1.51), encoded by WP_028599795.1 or WP_084137308.1.
- CTP + H+ + 1,2-dihexadecanoyl-sn-glycerol 3-phosphate → CDP-1,2-dihexadecanoylglycerol + Diphosphate in the cytosol. CDP-diacylglycerol synthetase (n-C16:0) (EC 2.7.7.41), encoded by WP_084136535.1.
- CDP-1,2-dihexadecanoylglycerol + Glycerol 3-phosphate → CMP + H+ + Phosphatidylglycerophosphate (dihexadecanoyl, n-C16:0) in the cytosol. Phosphatidylglycerol synthase (n-C16:0) (EC 2.7.8.5), encoded by WP_028597369.1.
- CDP-1,2-dihexadecanoylglycerol + L-Serine → CMP + H+ + Phosphatidylserine (dihexadecanoyl, n-C16:0) in the cytosol. Phosphatidylserine syntase (n-C16:0) (EC 2.7.8.8), no gene assigned.
- H+ + Phosphatidylserine (dihexadecanoyl, n-C16:0) → CO2 + Phosphatidylethanolamine (dihexadecanoyl, n-C16:0) in the cytosol. Phosphatidylserine decarboxylase (n-C16:0) (EC 4.1.1.65), no gene assigned.
- H+ + Cis-hexadec-9-enoyl-[acyl-carrier protein] (n-C16:1) + Phosphate → Acyl carrier protein + Hexadecanoyl-phosphate (n-C16:1) in the cytosol. Acyl-(acyl carrier protein):phosphate acyltransferase (C16:1), encoded by WP_028597466.1.
- Glycerol 3-phosphate + Hexadecanoyl-phosphate (n-C16:1) → 1-hexadec-9-enoyl-sn-glycerol 3-phosphate + H+ + Phosphate in the cytosol. Acyl-phosphate:glycerol-3-phosphate acyltransferase (C16:1), encoded by WP_028599789.1.
- 1-hexadec-9-enoyl-sn-glycerol 3-phosphate + Cis-hexadec-9-enoyl-[acyl-carrier protein] (n-C16:1) → Acyl carrier protein + 1,2-dihexadec-9-enoyl-sn-glycerol 3-phosphate in the cytosol. 1-hexadec-7-enoyl-sn-glycerol 3-phosphate O-acyltransferase (n-C16:1) (EC 2.3.1.51), encoded by WP_028599795.1 or WP_084137308.1.
- CTP + H+ + 1,2-dihexadec-9-enoyl-sn-glycerol 3-phosphate → CDP-1,2-dihexadec-9-enoylglycerol + Diphosphate in the cytosol. CDP-diacylglycerol synthetase (n-C16:1) (EC 2.7.7.41), encoded by WP_084136535.1.
- CDP-1,2-dihexadec-9-enoylglycerol + Glycerol 3-phosphate → CMP + H+ + Phosphatidylglycerophosphate (dihexadec-9-enoyl, n-C16:1) in the cytosol. Phosphatidylglycerol synthase (n-C16:1) (EC 2.7.8.5), encoded by WP_028597369.1.
- H+ + Octadecanoyl-ACP (n-C18:0ACP) + Phosphate → Acyl carrier protein + Octadecanoyl-phosphate (n-C18:0) in the cytosol. Acyl-(acyl carrier protein):phosphate acyltransferase (C18:0), encoded by WP_028597466.1.
- Glycerol 3-phosphate + Octadecanoyl-phosphate (n-C18:0) → 1-octadecanoyl-sn-glycerol 3-phosphate + H+ + Phosphate in the cytosol. Acyl-phosphate:glycerol-3-phosphate acyltransferase (C18:0), encoded by WP_028599789.1.
- 1-octadecanoyl-sn-glycerol 3-phosphate + Octadecanoyl-ACP (n-C18:0ACP) → Acyl carrier protein + 1,2-dioctadecanoyl-sn-glycerol 3-phosphate in the cytosol. 1-octadecanoyl-sn-glycerol 3-phosphate O-acyltransferase (n-C18:0) (EC 2.3.1.51), encoded by WP_028599795.1 or WP_084137308.1.
- CTP + H+ + 1,2-dioctadecanoyl-sn-glycerol 3-phosphate → CDP-1,2-dioctadecanoylglycerol + Diphosphate in the cytosol. CDP-diacylglycerol synthetase (n-C18:0) (EC 2.7.7.41), encoded by WP_084136535.1.
- CDP-1,2-dioctadecanoylglycerol + Glycerol 3-phosphate → CMP + H+ + Phosphatidylglycerophosphate (dioctadecanoyl, n-C18:0) in the cytosol. Phosphatidylglycerol synthase (n-C18:0) (EC 2.7.8.5), encoded by WP_028597369.1.
- H+ + Cis-octadec-11-enoyl-[acyl-carrier protein] (n-C18:1) + Phosphate → Acyl carrier protein + Octadecanoyl-phosphate (n-C18:1) in the cytosol. Acyl-(acyl carrier protein):phosphate acyltransferase (C18:1), encoded by WP_028597466.1.
- Glycerol 3-phosphate + Octadecanoyl-phosphate (n-C18:1) → 1-octadec-11-enoyl-sn-glycerol 3-phosphate + H+ + Phosphate in the cytosol. Acyl-phosphate:glycerol-3-phosphate acyltransferase (C18:1), encoded by WP_028599789.1.
- 1-octadec-11-enoyl-sn-glycerol 3-phosphate + Cis-octadec-11-enoyl-[acyl-carrier protein] (n-C18:1) → Acyl carrier protein + 1,2-dioctadec-11-enoyl-sn-glycerol 3-phosphate in the cytosol. 1-octadec-7-enoyl-sn-glycerol 3-phosphate O-acyltransferase (n-C18:1) (EC 2.3.1.51), encoded by WP_028599795.1 or WP_084137308.1.
- CTP + H+ + 1,2-dioctadec-11-enoyl-sn-glycerol 3-phosphate → CDP-1,2-dioctadec-11-enoylglycerol + Diphosphate in the cytosol. CDP-diacylglycerol synthetase (n-C18:1) (EC 2.7.7.41), encoded by WP_084136535.1.
- CDP-1,2-dioctadec-11-enoylglycerol + Glycerol 3-phosphate → CMP + H+ + Phosphatidylglycerophosphate (dioctadec-11-enoyl, n-C18:1) in the cytosol. Phosphatidylglycerol synthase (n-C18:1) (EC 2.7.8.5), encoded by WP_028597369.1.
- 1,2-Diacyl-sn-glycerol (didodecanoyl, n-C12:0) + ATP → ADP + H+ + 1,2-didodecanoyl-sn-glycerol 3-phosphate in the cytosol. Diacylglycerol kinase (n-C12:0), encoded by WP_028597056.1.
- 1,2-Diacyl-sn-glycerol (ditetradecanoyl, n-C14:0) + ATP → ADP + H+ + 1,2-ditetradecanoyl-sn-glycerol 3-phosphate in the cytosol. Diacylglycerol kinase (n-C14:0), encoded by WP_028597056.1.
- 1,2-Diacyl-sn-glycerol (dihexadecanoyl, n-C16:0) + ATP → ADP + H+ + 1,2-dihexadecanoyl-sn-glycerol 3-phosphate in the cytosol. Diacylglycerol kinase (n-C16:0) (EC 2.7.1.107), encoded by WP_028597056.1.
- 1,2-Diacyl-sn-glycerol (dihexadec-9-enoyl, n-C16:1) + ATP → ADP + H+ + 1,2-dihexadec-9-enoyl-sn-glycerol 3-phosphate in the cytosol. Diacylglycerol kinase (n-C16:1), encoded by WP_028597056.1.
- 1,2-Diacyl-sn-glycerol (dioctadec-11-enoyl, n-C18:1) + ATP → ADP + H+ + 1,2-dioctadec-11-enoyl-sn-glycerol 3-phosphate in the cytosol. Diacylglycerol kinase (n-C18:1), encoded by WP_028597056.1.
- 2-Acyl-sn-glycero-3-phosphoethanolamine (n-C16:0) + H2O → Sn-Glycero-3-phosphoethanolamine + H+ + Hexadecanoate (n-C16:0) in the cytosol. Lysophospholipase L2 (2-acylglycerophosphoethanolamine, n-C16:0) (EC 3.1.1.5), encoded by WP_084136734.1.
- Sn-Glycero-3-phosphoethanolamine + H2O → Ethanolamine + Glycerol 3-phosphate + H+ in the cytosol. Glycerophosphodiester phosphodiesterase (Glycerophosphoethanolamine) (EC 3.1.4.46), encoded by WP_028597809.1 or WP_028599494.1 or WP_084137109.1.
- Dodecanoyl-ACP (n-C12:0ACP) + Glycerol 3-phosphate → 1-dodecanoyl-sn-glycerol 3-phosphate + Acyl carrier protein in the cytosol. Glycerol-3-phosphate acyltransferase (C12:0) (EC 2.3.1.15), encoded by WP_028597466.1.
- Glycerol 3-phosphate + Myristoyl-ACP (n-C14:0ACP) → 1-tetradecanoyl-sn-glycerol 3-phosphate + Acyl carrier protein in the cytosol. Glycerol-3-phosphate acyltransferase (C14:0) (EC 2.3.1.15), encoded by WP_028597466.1.
- Glycerol 3-phosphate + Palmitoyl-ACP (n-C16:0ACP) → 1-hexadecanoyl-sn-glycerol 3-phosphate + Acyl carrier protein in the cytosol. Glycerol-3-phosphate acyltransferase (C16:0) (EC 2.3.1.15), encoded by WP_028597466.1.
- Glycerol 3-phosphate + Cis-hexadec-9-enoyl-[acyl-carrier protein] (n-C16:1) → 1-hexadec-9-enoyl-sn-glycerol 3-phosphate + Acyl carrier protein in the cytosol. Glycerol-3-phosphate acyltransferase (C16:1) (EC 2.3.1.15), encoded by WP_028597466.1.
- Glycerol 3-phosphate + Octadecanoyl-ACP (n-C18:0ACP) → 1-octadecanoyl-sn-glycerol 3-phosphate + Acyl carrier protein in the cytosol. Glycerol-3-phosphate acyltransferase (C18:0) (EC 2.3.1.15), encoded by WP_028597466.1.
- Glycerol 3-phosphate + Cis-octadec-11-enoyl-[acyl-carrier protein] (n-C18:1) → 1-octadec-11-enoyl-sn-glycerol 3-phosphate + Acyl carrier protein in the cytosol. Glycerol-3-phosphate acyltransferase (C18:1) (EC 2.3.1.15), encoded by WP_028597466.1.
- Glycerol 3-phosphate + Nicotinamide adenine dinucleotide ⇌ Dihydroxyacetone phosphate + H+ + Nicotinamide adenine dinucleotide - reduced in the cytosol. Glycerol-3-phosphate dehydrogenase (NAD) (EC 1.1.1.94), encoded by WP_052333428.1.
- Glycerol 3-phosphate + Menaquinone 7 → Dihydroxyacetone phosphate + Menaquinol 7 in the cytosol. Glycerol 3 phosphate dehydrogenase  menaquinone 7, encoded by WP_028598488.1.
- 2-Acyl-sn-glycero-3-phosphoethanolamine (n-C16:0) + ATP + Hexadecanoate (n-C16:0) → AMP + Phosphatidylethanolamine (dihexadecanoyl, n-C16:0) + Diphosphate in the cytosol. 2-acyl-glycerophospho-ethanolamine acyltransferase (n-C16:0) (EC 2.3.1.40), encoded by WP_084137515.1.
- 2-Acyl-sn-glycero-3-phosphoglycerol (n-C16:0) + ATP + Hexadecanoate (n-C16:0) → AMP + Phosphatidylglycerol (dihexadecanoyl, n-C16:0) + Diphosphate in the cytosol. 2-acyl-glycerophospho-glycerol acyltransferase (n-C16:0), encoded by WP_084137515.1.
- 2-Acyl-sn-glycero-3-phosphoglycerol (n-C12:0) + H2O → Dodecanoate (n-C12:0) + Glycerophosphoglycerol + H+ in the cytosol. Lysophospholipase L2 (2-acylglycerophosphoglycerol, n-C12:0), no gene assigned.
- 2-Acyl-sn-glycero-3-phosphoethanolamine (n-C12:0) + ATP + Dodecanoate (n-C12:0) → AMP + Phosphatidylethanolamine (didodecanoyl, n-C12:0) + Diphosphate in the cytosol. 2-acyl-glycerophospho-ethanolamine acyltransferase (n-C12:0), encoded by WP_084137515.1.
- 2-Acyl-sn-glycero-3-phosphoglycerol (n-C12:0) + ATP + Dodecanoate (n-C12:0) → AMP + Phosphatidylglycerol (didodecanoyl, n-C12:0) + Diphosphate in the cytosol. 2-acyl-glycerophospho-glycerol acyltransferase (n-C12:0), encoded by WP_084137515.1.
- Glycerophosphoglycerol + H2O → Glycerol + Glycerol 3-phosphate + H+ in the cytosol. Glycerophosphodiester phosphodiesterase (Glycerophosphoglycerol) (EC 3.1.4.46), encoded by WP_028597809.1 or WP_028599494.1 or WP_084137109.1.
- 2-Acyl-sn-glycero-3-phosphoglycerol (n-C14:0) + H2O → Glycerophosphoglycerol + H+ + Tetradecanoate (n-C14:0) in the cytosol. Lysophospholipase L2 (2-acylglycerophosphoglycerol, n-C14:0), no gene assigned.
- 2-Acyl-sn-glycero-3-phosphoethanolamine (n-C14:0) + ATP + Tetradecanoate (n-C14:0) → AMP + Phosphatidylethanolamine (ditetradecanoyl, n-C14:0) + Diphosphate in the cytosol. 2-acyl-glycerophospho-ethanolamine acyltransferase (n-C14:0), encoded by WP_084137515.1.
- 2-Acyl-sn-glycero-3-phosphoglycerol (n-C14:0) + ATP + Tetradecanoate (n-C14:0) → AMP + Phosphatidylglycerol (ditetradecanoyl, n-C14:0) + Diphosphate in the cytosol. 2-acyl-glycerophospho-glycerol acyltransferase (n-C14:0), encoded by WP_084137515.1.
- 2-Acyl-sn-glycero-3-phosphoglycerol (n-C18:0) + H2O → Glycerophosphoglycerol + H+ + Octadecanoate (n-C18:0) in the cytosol. Lysophospholipase L2 (2-acylglycerophosphoglycerol, n-C18:0), no gene assigned.
- 2-Acyl-sn-glycero-3-phosphoethanolamine (n-C18:0) + ATP + Octadecanoate (n-C18:0) → AMP + Phosphatidylethanolamine (dioctadecanoyl, n-C18:0) + Diphosphate in the cytosol. 2-acyl-glycerophospho-ethanolamine acyltransferase (n-C18:0) (EC 2.3.1.40), encoded by WP_084137515.1.
- 2-Acyl-sn-glycero-3-phosphoglycerol (n-C18:0) + ATP + Octadecanoate (n-C18:0) → AMP + Phosphatidylglycerol (dioctadecanoyl, n-C18:0) + Diphosphate in the cytosol. 2-acyl-glycerophospho-glycerol acyltransferase (n-C18:0), encoded by WP_084137515.1.
- 2-Acyl-sn-glycero-3-phosphoglycerol (n-C18:1) + H2O → Glycerophosphoglycerol + H+ + Octadecenoate (n-C18:1) in the cytosol. Lysophospholipase L2 (2-acylglycerophosphoglycerol, n-C18:1), no gene assigned.
- 2-Acyl-sn-glycero-3-phosphoethanolamine (n-C18:1) + ATP + Octadecenoate (n-C18:1) → AMP + Phosphatidylethanolamine (dioctadec-11-enoyl, n-C18:1) + Diphosphate in the cytosol. 2-acyl-glycerophospho-ethanolamine acyltransferase (n-C18:1), encoded by WP_084137515.1.
- 2-Acyl-sn-glycero-3-phosphoglycerol (n-C18:1) + ATP + Octadecenoate (n-C18:1) → AMP + Phosphatidylglycerol (dioctadec-11-enoyl, n-C18:1) + Diphosphate in the cytosol. 2-acyl-glycerophospho-glycerol acyltransferase (n-C18:1), encoded by WP_084137515.1.
- H2O + 1,2-didodecanoyl-sn-glycerol 3-phosphate → 1,2-Diacyl-sn-glycerol (didodecanoyl, n-C12:0) + Phosphate in the periplasm. Phosphatidate phosphatase (periplasmic, n-C12:0), no gene assigned.
- H2O + 1,2-ditetradecanoyl-sn-glycerol 3-phosphate → 1,2-Diacyl-sn-glycerol (ditetradecanoyl, n-C14:0) + Phosphate in the periplasm. Phosphatidate phosphatase (periplasmic, n-C14:0), no gene assigned.
- H2O + 1,2-dihexadecanoyl-sn-glycerol 3-phosphate → 1,2-Diacyl-sn-glycerol (dihexadecanoyl, n-C16:0) + Phosphate in the periplasm. Phosphatidate phosphatase (periplasmic, n-C16:0) (EC 3.1.3.4), no gene assigned.
- H2O + 1,2-dihexadec-9-enoyl-sn-glycerol 3-phosphate → 1,2-Diacyl-sn-glycerol (dihexadec-9-enoyl, n-C16:1) + Phosphate in the periplasm. Phosphatidate phosphatase (periplasmic, n-C16:1), no gene assigned.
- H2O + 1,2-dioctadec-11-enoyl-sn-glycerol 3-phosphate → 1,2-Diacyl-sn-glycerol (dioctadec-11-enoyl, n-C18:1) + Phosphate in the periplasm. Phosphatidate phosphatase (periplasmic, n-C18:1), no gene assigned.
- H2O + Phosphatidylglycerophosphate (didodecanoyl, n-C12:0) → Phosphatidylglycerol (didodecanoyl, n-C12:0) + Phosphate in the periplasm. Phosphatidylglycerol phosphate phosphatase (periplasm, n-C14:0) (EC 3.1.3.27), no gene assigned.
- H2O + Phosphatidylglycerol (didodecanoyl, n-C12:0) → 2-Acyl-sn-glycero-3-phosphoglycerol (n-C12:0) + Dodecanoate (n-C12:0) + H+ in the periplasm. Phospholipase A1 (phosphatidylglycerol, n-C12:0) (periplasm), no gene assigned.
- H2O + Phosphatidylglycerophosphate (ditetradecanoyl, n-C14:0) → Phosphatidylglycerol (ditetradecanoyl, n-C14:0) + Phosphate in the periplasm. Phosphatidylglycerol phosphate phosphatase (periplasm, n-C14:0), no gene assigned.
- H2O + Phosphatidylglycerol (ditetradecanoyl, n-C14:0) → 2-Acyl-sn-glycero-3-phosphoglycerol (n-C14:0) + H+ + Tetradecanoate (n-C14:0) in the periplasm. Phospholipase A1 (phosphatidylglycerol, n-C14:0) (periplasm), no gene assigned.
- H2O + Phosphatidylglycerophosphate (dihexadecanoyl, n-C16:0) → Phosphatidylglycerol (dihexadecanoyl, n-C16:0) + Phosphate in the periplasm. Phosphatidylglycerol phosphate phosphatase (periplasm, n-C16:0) (EC 3.1.3.27), no gene assigned.
- H2O + Phosphatidylglycerol (dihexadecanoyl, n-C16:0) → 2-Acyl-sn-glycero-3-phosphoglycerol (n-C16:0) + H+ + Hexadecanoate (n-C16:0) in the periplasm. Phospholipase A1 (phosphatidylglycerol, n-C16:0) (periplasm), no gene assigned.
- H2O + Phosphatidylglycerol (dihexadecanoyl, n-C16:0) → 1-Acyl-sn-glycero-3-phosphoglycerol (n-C16:0) + H+ + Hexadecanoate (n-C16:0) in the periplasm. Phospholipase A2 (phosphatidylglycerol, n-C16:0) (periplasm), no gene assigned.
- 1-Acyl-sn-glycero-3-phosphoglycerol (n-C16:0) + H2O → Glycerophosphoglycerol + H+ + Hexadecanoate (n-C16:0) in the periplasm. Lysophospholipase L1 (2-acylglycerophosphoglycerol, n-C16:0) (periplasm), no gene assigned.
- H2O + Phosphatidylglycerophosphate (dihexadec-9-enoyl, n-C16:1) → Phosphatidylglycerol (dihexadec-9-enoyl, n-C16:1) + Phosphate in the periplasm. Phosphatidylglycerol phosphate phosphatase (periplasm, n-C16:1) (EC 3.1.3.27), no gene assigned.
- H2O + Phosphatidylglycerol (dihexadec-9-enoyl, n-C16:1) → 2-Acyl-sn-glycero-3-phosphoglycerol (n-C16:1) + H+ + Hexadecenoate (n-C16:1) in the periplasm. Phospholipase A1 (phosphatidylglycerol, n-C16:1) (periplasm), no gene assigned.
- H2O + Phosphatidylglycerol (dihexadec-9-enoyl, n-C16:1) → 1-Acyl-sn-glycero-3-phosphoglycerol (n-C16:1) + H+ + Hexadecenoate (n-C16:1) in the periplasm. Phospholipase A2 (phosphatidylglycerol, n-C16:1) (periplasm), no gene assigned.
- 1-Acyl-sn-glycero-3-phosphoglycerol (n-C16:1) + H2O → Glycerophosphoglycerol + H+ + Hexadecenoate (n-C16:1) in the periplasm. Lysophospholipase L1 (2-acylglycerophosphoglycerol, n-C16:1) (periplasm), no gene assigned.
- H2O + Phosphatidylglycerophosphate (dioctadecanoyl, n-C18:0) → Phosphatidylglycerol (dioctadecanoyl, n-C18:0) + Phosphate in the periplasm. Phosphatidylglycerol phosphate phosphatase (periplasm, n-C18:0) (EC 3.1.3.27), no gene assigned.
- H2O + Phosphatidylglycerol (dioctadecanoyl, n-C18:0) → 2-Acyl-sn-glycero-3-phosphoglycerol (n-C18:0) + H+ + Octadecanoate (n-C18:0) in the periplasm. Phospholipase A1 (phosphatidylglycerol, n-C18:0) (periplasm), no gene assigned.
- H2O + Phosphatidylglycerophosphate (dioctadec-11-enoyl, n-C18:1) → Phosphatidylglycerol (dioctadec-11-enoyl, n-C18:1) + Phosphate in the periplasm. Phosphatidylglycerol phosphate phosphatase (periplasm, n-C18:1) (EC 3.1.3.27), no gene assigned.
- H2O + Phosphatidylglycerol (dioctadec-11-enoyl, n-C18:1) → 2-Acyl-sn-glycero-3-phosphoglycerol (n-C18:1) + H+ + Octadecenoate (n-C18:1) in the periplasm. Phospholipase A1 (phosphatidylglycerol, n-C18:1) (periplasm), no gene assigned.
- H2O + Phosphatidylethanolamine (didodecanoyl, n-C12:0) → 2-Acyl-sn-glycero-3-phosphoethanolamine (n-C12:0) + Dodecanoate (n-C12:0) + H+ in the periplasm. Phospholipase A1 (phosphatidylethanolamine, n-C12:0) (periplasm), no gene assigned.
- H2O + Phosphatidylethanolamine (ditetradecanoyl, n-C14:0) → 2-Acyl-sn-glycero-3-phosphoethanolamine (n-C14:0) + H+ + Tetradecanoate (n-C14:0) in the periplasm. Phospholipase A1 (phosphatidylethanolamine, n-C14:0) (periplasm), no gene assigned.
- H2O + Phosphatidylethanolamine (ditetradec-7-enoyl, n-C14:1) → 2-Acyl-sn-glycero-3-phosphoethanolamine (n-C14:1) + H+ + Tetradecenoate (n-C14:1) in the periplasm. Phospholipase A1 (phosphatidylethanolamine, n-C14:1) (periplasm), no gene assigned.
- H2O + Phosphatidylethanolamine (dihexadecanoyl, n-C16:0) → 2-Acyl-sn-glycero-3-phosphoethanolamine (n-C16:0) + H+ + Hexadecanoate (n-C16:0) in the periplasm. Phospholipase A1 (phosphatidylethanolamine, n-C16:0) (periplasm) (EC 3.1.1.32), no gene assigned.
- H2O + Phosphatidylethanolamine (dihexadec-9enoyl, n-C16:1) → 2-Acyl-sn-glycero-3-phosphoethanolamine (n-C16:1) + H+ + Hexadecenoate (n-C16:1) in the periplasm. Phospholipase A1 (phosphatidylethanolamine, n-C16:1) (periplasm), no gene assigned.
- H2O + Phosphatidylethanolamine (dioctadecanoyl, n-C18:0) → 2-Acyl-sn-glycero-3-phosphoethanolamine (n-C18:0) + H+ + Octadecanoate (n-C18:0) in the periplasm. Phospholipase A1 (phosphatidylethanolamine, n-C18:0) (periplasm) (EC 3.1.1.32), no gene assigned.
- H2O + Phosphatidylethanolamine (dioctadec-11-enoyl, n-C18:1) → 2-Acyl-sn-glycero-3-phosphoethanolamine (n-C18:1) + H+ + Octadecenoate (n-C18:1) in the periplasm. Phospholipase A1 (phosphatidylethanolamine, n-C18:1) (periplasm), no gene assigned.
- H2O + 1,2-ditetradec-7-enoyl-sn-glycerol 3-phosphate → 1-tetradec-7-enoyl-sn-glycerol 3-phosphate + H+ + Tetradecenoate (n-C14:1) in the periplasm. Phospholipase A2 (phosphatidate, n-C14:1) (periplasm) (EC 3.1.1.4), no gene assigned.
- 1-tetradec-7-enoyl-sn-glycerol 3-phosphate + H2O → Glycerol 3-phosphate + H+ + Tetradecenoate (n-C14:1) in the periplasm. Lysophospholipase L1 (2-acylglycerophosphotidate, n-C14:1) (periplasm) (EC 3.1.1.5), no gene assigned.
- H2O + 1,2-dioctadecanoyl-sn-glycerol 3-phosphate → 1-octadecanoyl-sn-glycerol 3-phosphate + H+ + Octadecanoate (n-C18:0) in the periplasm. Phospholipase A2 (phosphatidate, n-C18:0) (periplasm) (EC 3.1.1.4), no gene assigned.
- 1-octadecanoyl-sn-glycerol 3-phosphate + H2O → Glycerol 3-phosphate + H+ + Octadecanoate (n-C18:0) in the periplasm. Lysophospholipase L1 (2-acylglycerophosphotidate, n-C18:0) (periplasm) (EC 3.1.1.5), no gene assigned.